Organism: Gracilibacillus boraciitolerans JCM 21714. Proteins placed by automatic annotation (unreviewed entries).

Sub-pathway: chorismate from D-erythrose 4-phosphate and phosphoenolpyruvate
Step 2 of 7: 3-dehydroquinate synthase (EC 4.2.3.4). Genes: aroB (JCM21714_315, W4VDS3)
  7-phospho-2-dehydro-3-deoxy-D-arabino-heptonate = 3-dehydroquinate + phosphate [RHEA:21968]
Step 3 of 7: 3-dehydroquinate dehydratase (EC 4.2.1.10). Genes: aroQ (JCM21714_175, W4VDH1)
  3-dehydroquinate = 3-dehydroshikimate + H2O [RHEA:21096]
Step 4 of 7: shikimate dehydrogenase (NADP(+)) (EC 1.1.1.25). Genes: JCM21714_3213 (W4VLQ2)
  shikimate + NADP(+) = 3-dehydroshikimate + NADPH + H(+) [RHEA:17737]
Step 7 of 7: chorismate synthase (EC 4.2.3.5). Genes: aroC (JCM21714_314, W4VDV1)
  5-O-(1-carboxyvinyl)-3-phosphoshikimate = chorismate + phosphate [RHEA:21020]

Pathway: chorismate biosynthesis (metabolic intermediate biosynthesis) in Gracilibacillus boraciitolerans JCM 21714.
